KBase model GCF_000015305.1, a genome-scale metabolic model of Mycolicibacterium vanbaalenii PYR-1: subsystems with one or two reactions
The model file names no subsystems; reactions are grouped by the subsystem or pathway that their identifiers have in BiGG, VMH, KEGG or MetaCyc, so a group may be only a fragment of its pathway.

Biosynthesis of siderophore group nonribosomal peptides
1. Isochorismate pyruvate-hydrolase, EC 3.3.2.1
   H2O + Isochorismate -> Pyruvate + 2,3-Dihydroxy-2,3-dihydrobenzoate  (cytosol)
   Genes: MVAN_RS22205 and MVAN_RS24830 and MVAN_RS15330 and MVAN_RS10115

Cysteine Metabolism
1. Sulfate adenyltransferase
   H2O + ATP + GTP + Sulfate <-> Phosphate + PPi + GDP + H+ + APS  (cytosol)
   Genes: MVAN_RS22215 and MVAN_RS22220
2. O3-acetyl-L-serine:thiosulfate 2-amino-2-carboxyethyltransferase (reducing, L-cysteine-forming), EC 2.5.1.47, 2.5.1.49
   H2S2O3 + O-Acetyl-L-serine + trdrd -> Acetate + H+ + Sulfite + L-Cysteine + trdox  (cytosol)
   Genes: MVAN_RS27365 and MVAN_RS29465

Alternate Carbon Metabolism
1. Lactose galactohydrolase, EC 3.2.1.108, 3.2.1.23
   H2O + LACT <-> D-Glucose + Galactose  (cytosol)
   Genes: MVAN_RS25280
2. Amylomaltase (maltohexaose), EC 2.4.1.25
   Maltose + Maltohexaose <-> D-Glucose + Maltoheptaose  (cytosol)
   Genes: MVAN_RS15935

(aminomethyl)phosphonate degradation
1. diphosphate phosphohydrolase, EC 3.6.1.1
   H2O + PPi -> 2 Phosphate + H+  (cytosol)
   Genes: MVAN_RS27055

Methionine Metabolism
1. L-Serine hydro-lyase (adding homocysteine), EC 4.2.1.22
   L-Serine + Homocysteine <-> H2O + Cystathionine  (cytosol)
   Genes: MVAN_RS23480

Transport, extracellular
1. Na+/Proline-L symporter
   L-Proline [extracellular space] + Na+ [extracellular space] <-> L-Proline [cytosol] + Na+ [cytosol]
   Genes: MVAN_RS04110
2. calcium transport in/out via proton antiporter, EC 2.A.19.-.-
   Ca2+ [extracellular space] + H+ [cytosol] -> Ca2+ [cytosol] + H+ [extracellular space]

Taurine and hypotaurine metabolism
1. ATP:acetate phosphotransferase, EC 2.7.2.1, 2.7.2.15
   ATP + Acetate <-> ADP + Acetylphosphate  (cytosol)
   Genes: MVAN_RS03540
2. acetyl-CoA:phosphate acetyltransferase, EC 2.3.1.8
   Phosphate + Acetyl-CoA <-> CoA + Acetylphosphate  (cytosol)
   Genes: MVAN_RS03535

Polycyclic aromatic hydrocarbon degradation
1. 1-hydroxy-2-naphthoate,NADH:oxygen oxidoreductase (2-hydroxylating, decarboxylating), EC 1.14.13.1, 1.14.13.135
   NADH + O2 + 2 H+ + 1-Hydroxy-2-naphthoate -> H2O + NAD + CO2 + 1,2-Naphthalenediol  (cytosol)
   Genes: MVAN_RS26540

Transport, Vacuolar
1. H2Ot5
   H2O [cytosol] -> H2O [extracellular space]
2. L-lysine transport out via proton antiport reversible
   L-Lysine [cytosol] + H+ [extracellular space] <-> L-Lysine [extracellular space] + H+ [cytosol]
   Genes: MVAN_RS01575

Purine and Pyrimidine Biosynthesis
1. dihydroorotic acid (menaquinone-8), EC 1.3.3.1
   S-Dihydroorotate + Menaquinone 8 -> Orotate + Menaquinol 8  (cytosol)
   Genes: MVAN_RS17510

Cyanoamino acid metabolism
1. (5-Glutamyl)-peptide:amino-acid 5-glutamyltransferase, EC 2.3.2.2
   L-Glutamate + L-3-Cyanoalanine <-> H2O + gamma-Glutamyl-beta-cyanoalanine  (cytosol)
   Genes: MVAN_RS25890 and MVAN_RS06725

Vitamin B12 metabolism
1. Precorrin 3A + Oxygen <=> Precorrin 3B
   0.5 O2 + H+ + Precorrin 3A <-> Precorrin 3B  (cytosol)
   Genes: MVAN_RS17220

Teichoic acid biosynthesis
1. trans-hexaprenyltranstransferase, EC 2.5.1.-, 2.5.1.30
   Isopentenyldiphosphate + all-trans-Hexaprenyl diphosphate -> PPi + H+ + all-trans-Heptaprenyl diphosphate  (cytosol)
   Genes: MVAN_RS05005

superpathway of phospholipid biosynthesis I (bacteria)
1. acyl-CoA:sn-glycerol-3-phosphate 1-O-acyltransferase, EC 2.3.1.15
   Glycerol-3-phosphate + strcoa -> CoA + 1-octadecanoyl-sn-glycerol 3-phosphate  (cytosol)
   Genes: MVAN_RS20415

Peptidoglycan Metabolism
1. Undecaprenyl-diphospho-N-acetylmuramoyl-(N-acetylglucosamine)-, EC 6.3.1.2
   ATP + NH3 + Undecaprenyl-diphospho-N-acetylmuramoyl-(N-acetylglucosamine)-L-alanyl-D-glutamyl-L-lysyl-D-alanyl-D-alanine -> ADP + Phosphate + H+ + Undecaprenyl-diphospho-N-acetylmuramoyl-(N-acetylglucosamine)-L-alanyl-D-glutaminyl-L-lysyl-D-alanyl-D-alanine  (cytosol)
   Genes: MVAN_RS18055 and MVAN_RS18000 and MVAN_RS27685 and MVAN_RS09310

Aminobenzoate degradation
1. Acylamide aminohydrolase, EC 3.5.1.4
   H2O + Benzamide -> NH3 + Benzoate  (cytosol)
   Genes: MVAN_RS06170 and MVAN_RS06145
2. 4-Nitrophenyl phosphate phosphohydrolase, EC 3.1.3.1, 3.1.3.2, 3.1.3.41
   H2O + 4-Nitrophenyl phosphate -> Phosphate + PNP  (cytosol)
   Genes: MVAN_RS17960 and MVAN_RS05815

Transport, Outer Membrane Porin
1. FE3t4
   fe3 [extracellular space] -> fe3 [cytosol]
   Genes: MVAN_RS23990 and MVAN_RS23985
2. Potassium uptake, EC 1.A.1.-.-
   K+ [extracellular space] <-> K+ [cytosol]
   Genes: MVAN_RS09620 and MVAN_RS00665 and MVAN_RS19000

L-idonate degradation
1. D-Gluconate:NADP+ 5-oxidoreductase, EC 1.1.1.69
   NADP + GLCN <-> NADPH + H+ + 5-Dehydrogluconate  (cytosol)
   Genes: MVAN_RS02245

superoxide radicals degradation
1. Superoxide:superoxide oxidoreductase, EC 1.15.1.1
   2 H+ + 2 O2- -> O2 + H2O2  (cytosol)
   Genes: MVAN_RS03710

superpathway of chorismate metabolism
1. GTP 7,8-8,9-dihydrolase, EC 3.5.4.16
   H2O + GTP -> Formate + H+ + 7,8-Dihydroneopterin 3'-triphosphate  (cytosol)
   Genes: MVAN_RS27005
2. 1,4-dihydroxy-2-naphthoate octaprenyltransferase, EC 2.5.1.74
   1-4-Dihydroxy-2-naphthoate + Farnesylfarnesylgeraniol -> CO2 + PPi + 2-Demethylmenaquinol 8  (cytosol)

choline-O-sulfate degradation
1. Choline sulfate sulfohydrolase, EC 3.1.6.6
   H2O + Choline sulfate -> Sulfate + H+ + Choline  (cytosol)
   Genes: MVAN_RS21435

TCA cycle VII (acetate-producers)
1. FAD-dependent malate dehydrogenase, EC 1.1.5.4, 1.1.99.16
   L-Malate + Ubiquinone-8 -> Oxaloacetate + Ubiquinol-8  (cytosol)
   Genes: MVAN_RS11530

Dioxin degradation
1. salicylate,NADH:oxygen oxidoreductase (1-hydroxylating, decarboxylating), EC 1.14.13.1
   NADH + O2 + 2 H+ + SALC -> H2O + NAD + CO2 + Catechol  (cytosol)
   Genes: MVAN_RS26540

Oxidoreduction of electron transfer metabolites
1. NADH dehydrogenase (ubiquinone-8 & 3.5 protons), EC 1.6.5.3
   NADH [cytosol] + 4.5 H+ [cytosol] + Ubiquinone-8 [cytosol] <-> NAD [cytosol] + 3.5 H+ [extracellular space] + Ubiquinol-8 [cytosol]
   Genes: MVAN_RS20905 or (MVAN_RS09435 and MVAN_RS09485 and MVAN_RS09430 and MVAN_RS09460 and MVAN_RS09445 and MVAN_RS09480 and MVAN_RS09475 and MVAN_RS09420 and MVAN_RS09455 and MVAN_RS09450 and MVAN_RS09440 and MVAN_RS09465 and MVAN_RS09425 and MVAN_RS09470)

rubber biosynthesis
1. Farnesyl diphosphate:Isopentenyl diphosphate farnesyl cistransferase, EC 2.5.1.-
   Isopentenyldiphosphate + Farnesyldiphosphate -> PPi + H+ + trans,trans,cis-Geranylgeranyl diphosphate  (cytosol)
   Genes: MVAN_RS08575

Alanine and Aspartate Metabolism
1. D-Amino acid dehydrogenase, EC 1.4.99.1
   H2O + FAD + H+ + D-Alanine <-> NH3 + Pyruvate + FADH2  (cytosol)
   Genes: MVAN_RS24015

Lipids
1. acyl-CoA dehydrogenase (hexadecanoyl-CoA)
   NADH + H+ + (2E)-Hexadecenoyl-CoA -> NAD + Palmitoyl-CoA  (cytosol)
   Genes: MVAN_RS06880 and MVAN_RS00610 and MVAN_RS13065 and MVAN_RS21065 and MVAN_RS01160 and MVAN_RS04575 and MVAN_RS16670 and MVAN_RS29610 and MVAN_RS02005 and MVAN_RS21090 and MVAN_RS02055 and MVAN_RS11740 and MVAN_RS21630 and MVAN_RS14450 and MVAN_RS23040 and MVAN_RS01810 and MVAN_RS24895 and MVAN_RS19635 and MVAN_RS21115 and MVAN_RS26185 and MVAN_RS26590 and MVAN_RS01135 and MVAN_RS07440 and MVAN_RS09595

formaldehyde oxidation II (glutathione-dependent)
1. S-(hydroxymethyl)glutathione:NADP+ oxidoreductase, EC 1.1.1.284
   NADP + S-(Hydroxymethyl)glutathione <-> NADPH + H+ + S-Formylglutathione  (cytosol)
   Genes: MVAN_RS23860

Glutathione metabolism
1. glutathione gamma-glutamylaminopeptidase, EC 2.3.2.2, 3.4.19.13
   H2O + GSH <-> L-Glutamate + Cys-Gly  (cytosol)
   Genes: MVAN_RS25890 and MVAN_RS06725
2. L-cysteinylglycine dipeptidase, EC 3.4.11.1, 3.4.11.2, 3.4.11.23
   H2O + Cys-Gly <-> Glycine + L-Cysteine  (cytosol)
   Genes: (MVAN_RS11390 and MVAN_RS06820 and MVAN_RS01990) or MVAN_RS17950 or MVAN_RS13310 or MVAN_RS20330

heterolactic fermentation
1. rxn11040, EC 1.1.1.343, 1.1.1.44
   NAD + 6-Phospho-D-gluconate <-> NADH + CO2 + D-Ribulose5-phosphate  (cytosol)
   Genes: MVAN_RS15510 and MVAN_RS00025

ATP biosynthesis
1. F(1)-ATPase, EC 3.6.3.14, 7.1.2.2
   ADP [cytosol] + Phosphate [cytosol] + 4 H+ [extracellular space] <-> H2O [cytosol] + ATP [cytosol] + 3 H+ [cytosol]
   Genes: MVAN_RS21740 and MVAN_RS21760 and MVAN_RS21725 and MVAN_RS21730 and MVAN_RS21735 and MVAN_RS21720

adenosylcobalamin biosynthesis II (aerobic)
1. S-adenosyl-L-methionine:uroporphyrinogen-III C-methyltransferase, EC 2.1.1.107
   S-Adenosyl-L-methionine + UroporphyrinogenIII <-> S-Adenosyl-homocysteine + H+ + Precorrin 1  (cytosol)
   Genes: MVAN_RS04265 and MVAN_RS11555
2. S-adenosyl-L-methionine:precorrin-1 C-methyltransferase, EC 2.1.1.107
   S-Adenosyl-L-methionine + Precorrin 1 <-> S-Adenosyl-homocysteine + Precorrin 2  (cytosol)
   Genes: MVAN_RS04265 and MVAN_RS11555

D-Alanine metabolism
1. alanine racemase, EC 5.1.1.1
   L-Alanine <-> D-Alanine  (cytosol)
   Genes: MVAN_RS07480
2. D-AlanineD-Alanine ligase (ADP-forming), EC 6.3.2.4
   ATP + 2 D-Alanine -> ADP + Phosphate + H+ + Ala-Ala  (cytosol)

Butanoate metabolism
1. Acetoacetate:CoA ligase (AMP-forming), EC 6.2.1.16
   ATP + CoA + Acetoacetate -> PPi + AMP + H+ + Acetoacetyl-CoA  (cytosol)
   Genes: (MVAN_RS20080 and MVAN_RS26640 and MVAN_RS22655 and MVAN_RS07870) or (MVAN_RS01120 and MVAN_RS05310 and MVAN_RS09970 and MVAN_RS26225 and MVAN_RS04760 and MVAN_RS05460 and MVAN_RS26580 and MVAN_RS21190 and MVAN_RS14485 and MVAN_RS07870 and MVAN_RS10110 and MVAN_RS15705 and MVAN_RS12950 and MVAN_RS14870 and MVAN_RS20080 and MVAN_RS24110 and MVAN_RS15695 and MVAN_RS14900 and MVAN_RS26195 and MVAN_RS01390 and MVAN_RS26190 and MVAN_RS24960 and MVAN_RS18085 and MVAN_RS22655 and MVAN_RS20725 and MVAN_RS04535 and MVAN_RS00095 and MVAN_RS10035 and MVAN_RS02025 and MVAN_RS11750 and MVAN_RS20005 and MVAN_RS01190 and MVAN_RS21790 and MVAN_RS22715 and MVAN_RS17825 and MVAN_RS01295 and MVAN_RS09965 and MVAN_RS09960 and MVAN_RS09785 and MVAN_RS20735 and MVAN_RS11025 and MVAN_RS04570 and MVAN_RS05045 and MVAN_RS25450 and MVAN_RS21380 and MVAN_RS24950 and MVAN_RS08025)

aerobic respiration I (cytochrome c)
1. dihydronicotinamide adenine dinucleotide-coenzyme Q reductase, EC 1.6.5.2, 1.6.5.3, 1.6.5.9
   NADH + H+ + Ubiquinone-8 -> NAD + Ubiquinol-8  (cytosol)
   Genes: MVAN_RS26890 and MVAN_RS14835 and MVAN_RS24145 and MVAN_RS15455
2. fumarate reductase complex (i.e. FRD, involved in anaerobic respiration, repressed in aerobic respiration), EC 1.3.5.1, 1.3.99.1
   Succinate + Ubiquinone-8 <-> Fumarate + Ubiquinol-8  (cytosol)
   Genes: (MVAN_RS07990 and MVAN_RS01445 and MVAN_RS02465) or (MVAN_RS08000 and MVAN_RS07995) or (MVAN_RS07985 and MVAN_RS07990 and MVAN_RS02465 and MVAN_RS01440 and MVAN_RS01445)

acetoin degradation
1. acetyl-CoA:acetoin O-acetyltransferase, EC 2.3.1.190
   NAD + CoA + ACTN <-> NADH + Acetyl-CoA + H+ + Acetaldehyde  (cytosol)
   Genes: MVAN_RS07115 and MVAN_RS07125 and MVAN_RS07120 and MVAN_RS04600 and MVAN_RS04605

ophiobolin F biosynthesis
1. geranylgeranyl-diphosphate:isopentenyl-diphosphate transtransferase, EC 2.5.1.81
   Isopentenyldiphosphate + Geranylgeranyl diphosphate -> PPi + H+ + pendp  (cytosol)
   Genes: MVAN_RS05005

enterobacterial common antigen biosynthesis
1. UDP-N-acetyl-D-glucosamine:undecaprenyl-phosphate N-acetyl-D-glucosamine phosphotransferase, EC 2.7.8.33
   UDP-N-acetylglucosamine + Undecaprenylphosphate <-> UMP + Undecaprenyl diphospho N-acetyl-glucosamine  (cytosol)
   Genes: MVAN_RS21765

L-carnitine degradation I
1. Carnityl-CoA dehydratse, EC 4.2.1.-, 4.2.1.149
   Carnitinyl-CoA <-> H2O + crotonobetainyl-CoA  (cytosol)
   Genes: MVAN_RS19725

Quinone Biosynthesis
1. PPTT, EC 2.5.1.-, 2.5.1.33
   Isopentenyldiphosphate + pendp -> PPi + H+ + all-trans-Hexaprenyl diphosphate  (cytosol)
   Genes: MVAN_RS05005

pyruvate fermentation to hexanol (engineered)
1. trans-2-hexenoyl-CoA  reductase (NAD+), EC 1.3.1.44
   NADH + H+ + (2E)-Hexenoyl-CoA -> NAD + Hexanoyl-CoA  (cytosol)
   Genes: MVAN_RS06880 and MVAN_RS00610 and MVAN_RS13065 and MVAN_RS21065 and MVAN_RS01160 and MVAN_RS04575 and MVAN_RS16670 and MVAN_RS29610 and MVAN_RS02005 and MVAN_RS21090 and MVAN_RS02055 and MVAN_RS11740 and MVAN_RS21630 and MVAN_RS14450 and MVAN_RS23040 and MVAN_RS01810 and MVAN_RS24895 and MVAN_RS19635 and MVAN_RS26185 and MVAN_RS21115 and MVAN_RS26590 and MVAN_RS01135 and MVAN_RS07440 and MVAN_RS09595

long-chain fatty acid activation
1. acyl-coenzyme A ligase, EC 6.2.1.3
   ATP + CoA + ocdca -> PPi + AMP + H+ + strcoa  (cytosol)
   Genes: MVAN_RS05310 and MVAN_RS01120 and MVAN_RS09970 and MVAN_RS26225 and MVAN_RS04760 and MVAN_RS05460 and MVAN_RS26580 and MVAN_RS10110 and MVAN_RS14485 and MVAN_RS21190 and MVAN_RS07870 and MVAN_RS15705 and MVAN_RS24110 and MVAN_RS12950 and MVAN_RS20080 and MVAN_RS14870 and MVAN_RS15695 and MVAN_RS26195 and MVAN_RS01390 and MVAN_RS14900 and MVAN_RS26190 and MVAN_RS24960 and MVAN_RS18085 and MVAN_RS04535 and MVAN_RS22655 and MVAN_RS20725 and MVAN_RS25450 and MVAN_RS02025 and MVAN_RS00095 and MVAN_RS10035 and MVAN_RS11750 and MVAN_RS01190 and MVAN_RS21790 and MVAN_RS22715 and MVAN_RS01295 and MVAN_RS17825 and MVAN_RS09965 and MVAN_RS09960 and MVAN_RS09785 and MVAN_RS20735 and MVAN_RS11025 and MVAN_RS04570 and MVAN_RS05045 and MVAN_RS20005 and MVAN_RS21380 and MVAN_RS24950 and MVAN_RS08025
2. acyl-coenzyme A ligase, EC 6.2.1.3
   ATP + CoA + Myristic acid -> PPi + AMP + H+ + Myristoyl-CoA  (cytosol)
   Genes: MVAN_RS01120 and MVAN_RS05310 and MVAN_RS26225 and MVAN_RS09970 and MVAN_RS04760 and MVAN_RS05460 and MVAN_RS26580 and MVAN_RS21190 and MVAN_RS10110 and MVAN_RS07870 and MVAN_RS14485 and MVAN_RS15705 and MVAN_RS12950 and MVAN_RS14870 and MVAN_RS20080 and MVAN_RS24110 and MVAN_RS26195 and MVAN_RS14900 and MVAN_RS01390 and MVAN_RS15695 and MVAN_RS26190 and MVAN_RS24960 and MVAN_RS18085 and MVAN_RS22655 and MVAN_RS20725 and MVAN_RS04535 and MVAN_RS10035 and MVAN_RS00095 and MVAN_RS20005 and MVAN_RS11750 and MVAN_RS02025 and MVAN_RS01190 and MVAN_RS21790 and MVAN_RS22715 and MVAN_RS17825 and MVAN_RS01295 and MVAN_RS09965 and MVAN_RS09960 and MVAN_RS09785 and MVAN_RS20735 and MVAN_RS11025 and MVAN_RS04570 and MVAN_RS05045 and MVAN_RS25450 and MVAN_RS21380 and MVAN_RS24950 and MVAN_RS08025

L-valine degradation I
1. isobutyryl-CoA dehydrogenase, EC 1.3.8.-
   FADH2 + Methacrylyl-CoA -> FAD + H+ + Isobutyryl-CoA  (cytosol)
   Genes: MVAN_RS09590

Valine, leucine, and isoleucine metabolism
1. 3-Hydroxy-2-methylpropanoate:NAD+ oxidoreductase, EC 1.1.1.31
   NAD + 3-Hydroxyisobutyrate <-> NADH + H+ + 3-Oxo-2-methylpropanoate  (cytosol)
   Genes: (MVAN_RS06875 and MVAN_RS20930 and MVAN_RS25920 and MVAN_RS26085) or (MVAN_RS04045 and MVAN_RS25460 and MVAN_RS21320 and MVAN_RS04620)

Central Metabolism
1. 2-oxoglutarate synthase (rev), EC 1.2.7.3
   CO2 + H+ + Succinyl-CoA + Reducedferredoxin <-> CoA + 2-Oxoglutarate + Oxidizedferredoxin  (cytosol)
   Genes: MVAN_RS19870 or MVAN_RS19865

Carbon fixation pathways in prokaryotes
1. Succinate:(acceptor) oxidoreductase, EC 1.3.99.1
   Fumarate + FADH2 -> FAD + Succinate + H+  (cytosol)
   Genes: MVAN_RS08000 or MVAN_RS07995 or (MVAN_RS07990 and MVAN_RS07985 and MVAN_RS02465 and MVAN_RS01440 and MVAN_RS01445)

superpathway of cytosolic glycolysis (plants), pyruvate dehydrogenase and TCA cycle
1. 2-Oxoglutarate dehydrogenase complex, EC 1.2.1.M9, 1.2.4.2, 1.8.1.4
   NAD + CoA + 2-Oxoglutarate <-> NADH + CO2 + Succinyl-CoA  (cytosol)
   Genes: MVAN_RS22495 or MVAN_RS22495

Channel-type facilitator
1. potassium transport out via proton antiport, EC 2.A.37.-.-
   H+ [extracellular space] + K+ [cytosol] <-> H+ [cytosol] + K+ [extracellular space]
   Genes: MVAN_RS03760 and MVAN_RS12400 and MVAN_RS12405

Styrene degradation
1. AMID5, EC 3.5.1.4
   H2O + Acrylamide -> NH3 + Acrylate  (cytosol)
   Genes: MVAN_RS06170 and MVAN_RS06145

trehalose biosynthesis I
1. UDPglucose:D-glucose-6-phosphate 1-alpha-D-glucosyltransferase, EC 2.4.1.15
   UDP-glucose + D-glucose-6-phosphate <-> UDP + Trehalose 6-phosphate  (cytosol)
   Genes: MVAN_RS26105

Inositol Metabolism
1. rxn03931, EC 3.7.1.-
   H2O + DKDI -> H+ + DKH  (cytosol)
   Genes: MVAN_RS20135

Nucleotide Metabolism
1. adenylate kinase (Inorganic triphosphate)
   AMP + Triphosphate <-> ADP + PPi  (cytosol)
   Genes: MVAN_RS06815

arsenic detoxification (mammals)
1. arsenite transporter via uniport
   Arsenite [cytosol] <-> Arsenite [extracellular space]
   Genes: MVAN_RS26830

superpathway of histidine, purine, and pyrimidine biosynthesis
1. (S)-dihydroorotate:quinone oxidoreductase, EC 1.3.3.1, 1.3.5.2
   S-Dihydroorotate + Ubiquinone-8 -> Orotate + Ubiquinol-8  (cytosol)
   Genes: MVAN_RS17510

Tryptophan metabolism
1. Indole-3-acetamide amidohydrolase, EC 3.5.1.4
   H2O + Indole-3-acetamide -> NH3 + Indoleacetate  (cytosol)
   Genes: MVAN_RS06170 and MVAN_RS06145

Respiration
1. Ferredoxin:NADP+ oxidoreductase, EC 1.18.1.2
   NADP + H+ + Reducedferredoxin <-> NADPH + Oxidizedferredoxin  (cytosol)
   Genes: MVAN_RS25285 and MVAN_RS09610

sedoheptulose bisphosphate bypass
1. ATP:Sedoheptulose 7-phosphate 1-phosphotransferase, EC 2.7.1.11
   ATP + Sedoheptulose7-phosphate <-> ADP + H+ + Sedoheptulose 1,7-bisphosphate  (cytosol)
   Genes: MVAN_RS10610

Alternate Carbon
1. S-adenosyl-L-methionine:(E)-prop-1-ene-1,2,3-tricarboxylate 2'-O-methyltransferase, EC 2.1.1.144
   S-Adenosyl-L-methionine + trans-Aconitate <-> S-Adenosyl-homocysteine + (E)-3-(Methoxycarbonyl)pent-2-enedioate  (cytosol)
   Genes: MVAN_RS02165

superpathway of purine nucleotides de novo biosynthesis II
1. glycinamide ribonucleotide transformylase, EC 2.1.2.-
   ATP + Formate + GAR -> ADP + Phosphate + H+ + N-Formyl-GAR  (cytosol)
   Genes: MVAN_RS23500 and MVAN_RS03460

pentose phosphate pathway (oxidative branch) I
1. D-glucose-6-phosphate:NADP+ 1-oxidoreductase, EC 1.1.1.363, 1.1.1.49
   NADP + D-glucose-6-phosphate <-> NADPH + H+ + 6-phospho-D-glucono-1-5-lactone  (cytosol)
   Genes: MVAN_RS13650

Fatty acid activation
1. fatty-acid--CoA ligase (octadecenoate)
   ATP + CoA + octadecenoate -> PPi + AMP + Octadecenoyl-CoA  (cytosol)
   Genes: MVAN_RS01120 and MVAN_RS05310 and MVAN_RS09970 and MVAN_RS26225 and MVAN_RS04760 and MVAN_RS05460 and MVAN_RS26580 and MVAN_RS21190 and MVAN_RS14485 and MVAN_RS07870 and MVAN_RS10110 and MVAN_RS15705 and MVAN_RS12950 and MVAN_RS14870 and MVAN_RS20080 and MVAN_RS24110 and MVAN_RS15695 and MVAN_RS14900 and MVAN_RS01390 and MVAN_RS26195 and MVAN_RS26190 and MVAN_RS24960 and MVAN_RS18085 and MVAN_RS22655 and MVAN_RS20725 and MVAN_RS04535 and MVAN_RS00095 and MVAN_RS10035 and MVAN_RS20005 and MVAN_RS11750 and MVAN_RS02025 and MVAN_RS01190 and MVAN_RS21790 and MVAN_RS22715 and MVAN_RS17825 and MVAN_RS01295 and MVAN_RS09965 and MVAN_RS09960 and MVAN_RS09785 and MVAN_RS20735 and MVAN_RS11025 and MVAN_RS04570 and MVAN_RS05045 and MVAN_RS25450 and MVAN_RS21380 and MVAN_RS24950 and MVAN_RS08025

L-lysine biosynthesis I
1. L-Aspartate-4-semialdehyde hydro-lyase (adding pyruvate and cyclizing), EC 4.2.1.52
   Pyruvate + L-Aspartate4-semialdehyde -> 2 H2O + H+ + Dihydrodipicolinate  (cytosol)

poly(ribitol phosphate) wall teichoic acid biosynthesis I (B. subtilis)
1. UDP-N-acetyl-D-mannosamine:N-acetyl-beta-D-glucosaminyldiphosphoundecaprenol beta-1,4-N-acetylmannosaminyltransferase, EC 2.4.1.187
   UDP-N-acetyl-D-mannosamine + Undecaprenyl diphospho N-acetyl-glucosamine -> UDP + N-Acetyl-beta-D-mannosaminyl-1,4-N-acetyl-D- glucosaminyldiphosphoundecaprenol  (cytosol)

Threonine and Lysine Metabolism
1. diaminopimelate dehydrogenase
   NADPH + NH3 + 2 H+ + tetrahydrodipicolinate -> NADP + meso-2,6-Diaminopimelate  (cytosol)

Fatty acid synthesis
1. b-ketoacyl synthetase (n-C18:1)
   15 NADPH + Acetyl-CoA + 22 H+ + 8 Malonyl-CoA -> 7 H2O + 15 NADP + 9 CoA + 8 CO2 + octadecenoate  (cytosol)